Molybdopterin biosynthesis in Ceratobasidium theobromae

Class: Cofactor biosynthesis. Proteins placed by automatic annotation (unreviewed entries).

Member: cyclic pyranopterin monophosphate synthase (EC 4.6.1.17); GTP 3',8-cyclase (EC 4.1.99.22). Genes: CTheo_4814 (A0A5N5QJ21)
  (8S)-3',8-cyclo-7,8-dihydroguanosine 5'-triphosphate = cyclic pyranopterin phosphate + diphosphate [RHEA:49580]
  GTP + AH2 + S-adenosyl-L-methionine = (8S)-3',8-cyclo-7,8-dihydroguanosine 5'-triphosphate + 5'-deoxyadenosine + L-methionine + A + H(+) [RHEA:49576]
Other members. Genes: CTheo_1945 (A0A5N5QSU4)
